A KEGG organism pathway
Organism: Candidatus Methylopumilus planktonicus (Prokaryotes > Bacteria > Betaproteobacteria > Methylopumilus)
Derived from the reference map by orthology, which does not show that the pathway is active here.

## Genes
  rpoD (BN1208_1235): RNA polymerase, sigma 70 (sigma D) factor [K03086]
  rpoN (BN1208_0127): RNA polymerase, sigma 54 (sigma N) factor [K03092]

Name of this pathway: Flagellar assembly - Candidatus Methylopumilus planktonicus
KEGG pathway mbat02040
Class: Cellular Processes > Cell motility
